Photobacterium leiognathi subsp. mandapamensis Sr3.10

Carbohydrate-active enzymes of this genome, by CAZy family (locus or protein name [GenBank protein]).
Taxonomy ID: 48408
Lineage: cellular organisms; Bacteria; Pseudomonadati; Pseudomonadota; Gammaproteobacteria; Vibrionales; Vibrionaceae; Photobacterium; Photobacterium leiognathi
Glycoside Hydrolases (GH) in 33 proteins; GlycosylTransferases (GT) in 38 proteins; Polysaccharide Lyases (PL) in 1 proteins; Carbohydrate Esterases (CE) in 3 proteins; Auxiliary Activitys (AA) in 1 proteins; Carbohydrate-Binding Modules (CBM) in 18 proteins

GH2 (2): ACN08P_22260 (EbgA) [XPP97791.1]; ACN08P_13155 [XPP96504.1]
GH3 (1): ACN08P_20255 (NagZ) [XPP97411.1]
GH9 (1): ACN08P_13030 [XPP96069.1]
GH16 (1): ACN08P_01530 [XPP93996.1]
GH18 (2): ACN08P_06950 [XPP94946.1]; ACN08P_11580 [XPP95808.1]
GH18+CBM5 (1): ACN08P_16775 [XPP96762.1]
GH18+CBM5+CBM5 (1): ACN08P_17970 [XPP96981.1]
GH18+CBM5+CBM73 (1): ACN08P_16420 [XPP96697.1]
GH19 (1): ACN08P_17065 [XPP97943.1]
GH19+CBM5+CBM5 (1): ACN08P_16265 [XPP96672.1]
GH20 (3): ACN08P_05030 [XPP94585.1]; ACN08P_21385 [XPP97627.1]; ACN08P_13040 [XPP96071.1]
GH23 (5): ACN08P_12445 (SltY) [XPP95957.1]; ACN08P_04055 (MltF) [XPP94397.1]; ACN08P_21870 (MltC) [XPP97719.1]; ACN08P_17415 [XPP96878.1]; ACN08P_09465 [XPP95413.1]
GH23+CBM50+CBM50+CBM50 (1): ACN08P_03425 [XPP94311.1]
GH24 (1): ACN08P_11205 [XPP95739.1]
GH63 (1): ACN08P_22245 (YgjK) [XPP97788.1]
GH73 (1): ACN08P_04530 (FlgJ) [XPP94488.1]
GH94 (1): ACN08P_13045 [XPP96072.1]
GH102 (1): ACN08P_03105 (MltA) [XPP94258.1]
GH103 (1): ACN08P_05260 [XPP94630.1]
GH105 (1): ACN08P_16205 [XPP96661.1]
GH154 (1): ACN08P_16230 [XPP96666.1]
GHnc (3): ACN08P_15920 [XPP96566.1]; ACN08P_02875 [XPP94218.1]; ACN08P_10790 [XPP95664.1]
GT1 (1): ACN08P_13370 [XPP96124.1]
GT2 (11): ACN08P_01535 [XPP93997.1]; ACN08P_10905 [XPP95683.1]; ACN08P_01390 [XPP93981.1]; ACN08P_01550 [XPP94000.1]; ACN08P_06815 [XPP94920.1]; ACN08P_01540 [XPP93998.1]; ACN08P_10930 [XPP95687.1]; ACN08P_01545 [XPP93999.1]; ACN08P_00720 [XPP93851.1]; ACN08P_22610 [XPP97856.1]; ACN08P_10925 (fragment) [XPP95686.1]
GT4 (7): ACN08P_01395 [XPP93982.1]; ACN08P_01420 [XPP93987.1]; ACN08P_00745 [XPP93856.1]; ACN08P_00775 [XPP93862.1]; ACN08P_11610 [XPP95813.1]; ACN08P_01360 [XPP93975.1]; ACN08P_21975 (fragment) [XPP97738.1]
GT9 (4): ACN08P_16495 [XPP96712.1]; ACN08P_00740 (WaaF) [XPP93855.1]; ACN08P_00725 [XPP93852.1]; ACN08P_00770 [XPP93861.1]
GT19 (1): ACN08P_03295 (LpxB) [XPP94292.1]
GT28 (1): ACN08P_01970 (MurG) [XPP94078.1]
GT30 (1): ACN08P_00735 (WaaA) [XPP93854.1]
GT51 (4): ACN08P_02195 (MrcB) [XPP94122.1]; ACN08P_22175 (MrcB) [XPP97774.1]; ACN08P_03690 (MtgA) [XPP94360.1]; ACN08P_01000 [XPP93904.1]
GT119 (3): ACN08P_18200 (RodA) [XPP97023.1]; ACN08P_01965 (FtsW) [XPP94077.1]; ACN08P_03620 (MrdB) [XPP94346.1]
GT121 (1): ACN08P_00780 [XPP93863.1]
GT122 (1): ACN08P_10915 [XPP95685.1]
GTnc (3): ACN08P_01405 [XPP93984.1]; ACN08P_21965 [XPP97736.1]; ACN08P_06805 [XPP94918.1]
PL8 (1): ACN08P_16210 [XPP96662.1]
CE9 (2): ACN08P_16190 (NagA) [XPP96658.1]; ACN08P_20295 (NagA) [XPP97419.1]
CE11 (1): ACN08P_01995 (LpxC) [XPP94083.1]
AA10+CBM5+CBM5 (1): ACN08P_17045 [XPP96809.1]
CBM5+CBM5 (1): ACN08P_09190 [XPP95373.1]
CBM5+CBM73 (1): ACN08P_06750 [XPP94911.1]
CBM5+CBM73+GH18 (1): ACN08P_09635 [XPP95446.1]
CBM50 (5): ACN08P_15120 [XPP96371.1]; ACN08P_22165 [XPP97772.1]; ACN08P_17915 (LysM) [XPP96970.1]; ACN08P_05160 (MepM) [XPP94610.1]; ACN08P_02645 [XPP96439.1]
CBM50+CBM50+CBM50 (1): ACN08P_13945 [XPP96205.1]